Organism: Chenopodium quinoa
Source: MapMan bin assignment (MapMan store resource 546)

Genes assigned to this bin (5):
aur62004756-ra, aur62021513-ra, aur62037499-ra, aur62038655-ra, aur62042846-ra

MapMan bin: Vesicle trafficking > multi-pathway trafficking regulation > vesicle tethering > RAB5-RAB7-dependent pathway > small GTPase (RAB5)
Identifier: 22.5.2.5.1
Parent bin: Vesicle trafficking > multi-pathway trafficking regulation > vesicle tethering > RAB5-RAB7-dependent pathway
